RNA biosynthesis > transcriptional regulation > transcription factor (CAMTA)
Lupinus albus, MapMan bin assignment (PLAZA 5.0)

Identifier: 15.5.26
Parent bin: RNA biosynthesis > transcriptional regulation

Genes assigned to this bin (12):
Lalb_Chr11g0075811, Lalb_Chr12g0200691, Lalb_Chr12g0200951, Lalb_Chr13g0294431, Lalb_Chr13g0294461, Lalb_Chr13g0294541, Lalb_Chr13g0298381, Lalb_Chr15g0089261, Lalb_Chr15g0090451, Lalb_Chr18g0058851, Lalb_Chr18g0060561, Lalb_Chr20g0123031
